Organism: Chenopodium quinoa
Source: MapMan bin assignment (PLAZA 5.0)

Component CAP-D2A (2):
LOC110712829 LOC110710522

Component CAP-G (2):
LOC110735146, LOC110739005

Component CAP-H (4):
AUR62015833 AUR62015832 AUR62020385 LOC110720701

MapMan bin: Cell cycle organisation > mitosis and meiosis > chromatin condensation > condensin I complex
Identifier: 13.3.1.2
Parent bin: Cell cycle organisation > mitosis and meiosis > chromatin condensation
Child terms with annotated genes: Cell cycle organisation > mitosis and meiosis > chromatin condensation > condensin I complex > component CAP-D2A (2); Cell cycle organisation > mitosis and meiosis > chromatin condensation > condensin I complex > component CAP-G (2); Cell cycle organisation > mitosis and meiosis > chromatin condensation > condensin I complex > component CAP-H (4)
